L-leucine biosynthesis in Neisseria sicca ATCC 29256

Class: Amino-acid biosynthesis. Proteins placed by automatic annotation (unreviewed entries).

Sub-pathway: L-leucine from 3-methyl-2-oxobutanoate
Step 1 of 4: 2-isopropylmalate synthase (EC 2.3.3.13). Genes: leuA (NEISICOT_03211, C6M9J2)
  3-methyl-2-oxobutanoate + acetyl-CoA + H2O = (2S)-2-isopropylmalate + CoA + H(+) [RHEA:21524]
Step 2 of 4: 3-isopropylmalate dehydratase (EC 4.2.1.33). Genes: leuD (NEISICOT_03350, C6M9W9), leuC (NEISICOT_03353, C6M9X2)
  (2R,3S)-3-isopropylmalate = (2S)-2-isopropylmalate [RHEA:32287]
Step 3 of 4: 3-isopropylmalate dehydrogenase (EC 1.1.1.85). Genes: leuB (NEISICOT_03347, C6M9W6)
  (2R,3S)-3-isopropylmalate + NAD(+) = 4-methyl-2-oxopentanoate + CO2 + NADH [RHEA:32271]
Step 4 of 4: branched-chain-amino-acid transaminase (EC 2.6.1.42). Genes: ilvE (NEISICOT_03480, C6MA98)
  L-leucine + 2-oxoglutarate = 4-methyl-2-oxopentanoate + L-glutamate [RHEA:18321]
  L-isoleucine + 2-oxoglutarate = (S)-3-methyl-2-oxopentanoate + L-glutamate [RHEA:24801]
  L-valine + 2-oxoglutarate = 3-methyl-2-oxobutanoate + L-glutamate [RHEA:24813]
